Propanoate metabolism in Streptomyces alboflavus MDJK44
Subsystem of EMBL GEMs Streptomyces alboflavus MDJK44, a genome-scale metabolic model of Streptomyces alboflavus MDJK44. It holds 3 reactions and 8 genes.
The model file names no subsystems; reactions are grouped by the subsystem or pathway that their identifiers have in BiGG, VMH, KEGG or MetaCyc, so a group may be only a fragment of its pathway.

1. Acetyl-CoA synthase (propionate) (ACS2), EC 6.2.1.17
   ATP + CoA + Propionate (n-C3:0) => AMP + Propanoyl-CoA + Diphosphate  (cytosol)
   Genes: OO63_RS15700 or WP_087883250.1 or WP_087885220.1

2. Propionyl-CoA carboxylase (PPCOAC), EC 6.4.1.3
   ATP + Bicarbonate + Propanoyl-CoA => ADP + H+ + (S)-Methylmalonyl-CoA + Phosphate  (cytosol)
   Genes: (OO63_RS12235 and WP_087884603.1) or (OO63_RS40185 and WP_087884604.1) or (WP_087884603.1 and WP_087884604.1)

3. (S)-Methylmalonate semialdehyde:NAD+ oxidoreductase (CoA-propanoylating) (MMTSAO), EC 1.2.1.27
   CoA + NAD+ + (S)-Methylmalonate semialdehyde => CO2 + NADH + Propanoyl-CoA  (cytosol)
   Genes: WP_087887582.1